Organism: Mus musculus (translated from human by orthology)
Modification: phosphorylation
Evidence: text mining, prediction, high-throughput screens or automatic expansion of pathway diagrams; not curated as such by hand; the effect may be indirect

Proteins and sites reported downstream:
1. Camk2a: Ser55 [PhosphoNetworks]; Ser333 [PhosphoNetworks]; Thr336 [PhosphoNetworks]
2. Eno1: Thr100 [PhosphoNetworks]; Ser254 [PhosphoNetworks]; Ser419 [PhosphoNetworks]
3. Lrp6: Ser1490 [NCI-PID; PMID 19801552]
4. Nfkbia: Ser32 [REACH; PMID 22095977]; Ser36 [REACH; PMID 22095977]
5. Npm1: Ser4 [REACH, RLIMS-P; PMID 22467873, 27326393]; Thr198 [REACH, Sparser; PMID 33507833]
6. Pinx1: Ser161 [PhosphoNetworks]; Thr170 [PhosphoNetworks]
7. Rgcc: Ser97 [PhosphoNetworks]
8. Zyx: Ser144 [PhosphoNetworks]

Upstream protein: Grk5
Protein name: G protein-coupled receptor kinase 5